Organism: Schrenkiella parvula
Source: MapMan bin assignment (PLAZA 5.0)

Genes assigned to this bin (1):
- Sp4g22240

MapMan bin: Carbohydrate metabolism > starch metabolism > biosynthesis > ISA1-ISA2 isoamylase-type starch debranching complex > component ISA1
Identifier: 3.2.2.6.1
Parent bin: Carbohydrate metabolism > starch metabolism > biosynthesis > ISA1-ISA2 isoamylase-type starch debranching complex
